A KEGG organism pathway
Organism: Pseudomonas fluorescens SBW25 (Prokaryotes > Bacteria > other Gammaproteobacteria > Pseudomonas)
The steps and any description are KEGG's general ones. This genome's genes are matched to them by orthology.

## Genes
- PFLU_2646: DNA polymerase III subunit epsilon (EC [K02342; EC 2.7.7.7]
- PFLU_5384: Putative exonuclease [K02342; EC 2.7.7.7]
- PFLU_5626: Putative DNA poymerase [K02342; EC 2.7.7.7]
- dnaE (PFLU_1285): DNA polymerase III alpha subunit [K02337; EC 2.7.7.7]
- PFLU_4578: DNA polymerase III subunit Tau [K02343; EC 2.7.7.7]
- PFLU_4699: DNA polymerase III subunit delta' (EC [K02341; EC 2.7.7.7]
- PFLU_5412: DNA polymerase III subunit delta (EC [K02340; EC 2.7.7.7]
- PFLU_1054: Putative DNA polymerase III chi subunit [K02339; EC 2.7.7.7]
- dnaN (PFLU_0002): Beta sliding clamp [K02338; EC 2.7.7.7]
- dnaB (PFLU_0537): Replicative DNA helicase (EC [K02314; EC 5.6.2.3]
- dnaG (PFLU_5591): DNA primase (EC [K02316; EC 2.7.7.101]
- PFLU_1973: Helix-destabilizing protein [K03111]
- ssb (PFLU_5496): Single-stranded DNA-binding protein (SSB) [K03111]
- PFLU_2645: Ribonuclease H (RNase H) (EC [K03469; EC 3.1.26.4]
- rnhB (PFLU_1284): Ribonuclease HII (RNase HII) (EC [K03470; EC 3.1.26.4]
- polA (PFLU_0079): DNA polymerase I (EC [K02335; EC 2.7.7.7]
- PFLU_4588: DNA ligase [K01972; EC 6.5.1.2]
- PFLU_5711: DNA ligase
- PFLU_2138: Putative DNA helicase [K10742; EC 5.6.2.3, 3.1.-.-]

Name of this pathway: DNA replication - Pseudomonas fluorescens SBW25
KEGG pathway pfs03030
Class: Genetic Information Processing > Replication and repair

A complex network of interacting proteins and enzymes is required for DNA replication. Generally, DNA replication follows a multistep enzymatic pathway. At the DNA replication fork, a DNA helicase (DnaB or MCM complex) precedes the DNA synthetic machinery and unwinds the duplex parental DNA in cooperation with the SSB or RPA. On the leading strand, replication occurs continuously in a 5 to 3 direction, whereas on the lagging strand, DNA replication occurs discontinuously by synthesis and joining of short Okazaki fragments. In prokaryotes, the leading strand replication apparatus consists of a DNA polymerase (pol III core), a sliding clamp (beta), and a clamp loader (gamma delta complex). The DNA primase (DnaG) is needed to form RNA primers. Normally, during replication of the lagging-strand DNA template, an RNA primer is removed either by an RNase H or by the 5 to 3 exonuclease activity of DNA pol I, and the DNA ligase joins the Okazaki fragments. In eukaryotes, three DNA polymerases (alpha, delta, and epsilon) have been identified. DNA primase forms a permanent complex with DNA polymerase alpha. PCNA and RFC function as a clamp and a clamp loader. FEN 1 and RNase H1 remove the RNA from the Okazaki fragments and DNA ligase I joins the DNA.
